EMBL GEMs Amycolatopsis jejuensis NRRL B 24427: Lipids
Organism: Amycolatopsis jejuensis NRRL B 24427
6 reactions and 5 genes.
The model file names no subsystems; reactions are grouped by the subsystem or pathway that their identifiers have in BiGG, VMH, KEGG or MetaCyc, so a group may be only a fragment of its pathway.

1. Acetyl CoA C acyltransferase  decanoyl CoA, EC 2.3.1.16
   Acetyl-CoA + Decanoyl CoA ⇌ 3-Oxododecanoyl-CoA + Coenzyme A  (cytosol)
   Genes: WP_033293742.1

2. Acetyl CoA C acyltransferase  dodecanoyl CoA
   Acetyl-CoA + Dodecanoyl CoA n C120CoA ⇌ 3-Oxotetradecanoyl-CoA + Coenzyme A  (cytosol)
   Genes: WP_033293742.1

3. Acyl CoA dehydrogenase  2 methylbutnoyl CoA, EC 1.3.99.2
   O2 + 2 2-Methylbutanoyl-CoA → 2 H2O + 2 Trans-2-Methylbut-2-enoyl-CoA  (cytosol)
   Genes: WP_033293869.1 or WP_033295332.1

4. Acyl CoA dehydrogenase  decanoyl CoA, EC 1.1.1, 1.3.99.3
   Nicotinamide adenine dinucleotide + Decanoyl CoA ⇌ Trans-Dec-2-enoyl-CoA + H+ + Nicotinamide adenine dinucleotide - reduced  (cytosol)
   Genes: WP_033289628.1 or WP_033295756.1

5. Acyl CoA dehydrogenase  dodecanoyl CoA
   Nicotinamide adenine dinucleotide + Dodecanoyl CoA n C120CoA ⇌ H+ + Nicotinamide adenine dinucleotide - reduced + Trans Dodec 2 enoyl CoA  (cytosol)
   Genes: WP_033289628.1 or WP_033295756.1

6. 3 hydroxyacyl CoA dehydrogenase
   Nicotinamide adenine dinucleotide + 3-Hydroxy-2-methylpropanoate → H+ + Nicotinamide adenine dinucleotide - reduced + S Methylmalonate semialdehyde  (cytosol)